Pathway: Tyrosine metabolism - Shewanella alkalitolerans
KEGG pathway shns00350
Organism: Shewanella alkalitolerans (Prokaryotes > Bacteria > other Gammaproteobacteria > Shewanella)
The steps and any description are KEGG's general ones. This genome's genes are matched to them by orthology.
Class: Metabolism > Amino acid metabolism

## Tyrosine degradation, tyrosine => homogentisate (module M00044, complete in this genome)
(1) L-Tyrosine <=> 3-(4-Hydroxyphenyl)pyruvate. L-Tyrosine + 2-Oxoglutarate <=> 3-(4-Hydroxyphenyl)pyruvate + L-Glutamate (R00734, EC 2.6.1.1, 2.6.1.57, 2.6.1.9). Catalysed by aspartate aminotransferase: K0J45_09970; histidinol-phosphate aminotransferase: hisC (K0J45_11255); aromatic-amino-acid transaminase: K0J45_10185.
(2) 3-(4-Hydroxyphenyl)pyruvate => Homogentisate. 3-(4-Hydroxyphenyl)pyruvate + Oxygen <=> Homogentisate + CO2 (R02521, EC 1.13.11.27). Catalysed by 4-hydroxyphenylpyruvate dioxygenase: hppD (K0J45_11035).
(3) Homogentisate => 4-Maleylacetoacetate. Homogentisate + Oxygen <=> 4-Maleylacetoacetate (R02519, EC 1.13.11.5). Catalysed by homogentisate 1,2-dioxygenase: K0J45_11030.
(4) 4-Maleylacetoacetate <=> 4-Fumarylacetoacetate (R03181, EC 5.2.1.2). Catalysed by maleylacetoacetate isomerase: maiA (K0J45_07180).
(5) 4-Fumarylacetoacetate => Acetoacetate + Fumarate. Acetoacetate + Fumarate <=> 4-Fumarylacetoacetate + H2O (R01364, EC 3.7.1.2). Catalysed by fumarylacetoacetate (FAA) hydrolase: K0J45_07175.

## Further reactions
  5-Carboxymethyl-2-hydroxymuconate <=> 5-Carboxy-2-oxohept-3-enedioate (R04379, EC 5.3.3.10). Catalysed by 5-carboxymethyl-2-hydroxymuconate isomerase: K0J45_07625.
  Succinate semialdehyde => Succinate. Succinate semialdehyde + NAD+ + H2O <=> Succinate + NADH + H+ (R00713, EC 1.2.1.16). Catalysed by succinate-semialdehyde dehydrogenase / glutarate-semialdehyde dehydrogenase: K0J45_16290.
  Succinate semialdehyde => Succinate. Succinate semialdehyde + NADP+ + H2O <=> Succinate + NADPH + H+ (R00714, EC 1.2.1.16, 1.2.1.79). Catalysed by succinate-semialdehyde dehydrogenase / glutarate-semialdehyde dehydrogenase: K0J45_16290.
  3,4-Dihydroxyphenylethyleneglycol <=> 3,4-Dihydroxymandelaldehyde. 3,4-Dihydroxyphenylethyleneglycol + NAD+ <=> 3,4-Dihydroxymandelaldehyde + NADH + H+ (R04880, EC 1.1.1.1). Catalysed by S-(hydroxymethyl)glutathione dehydrogenase / alcohol dehydrogenase: K0J45_07825; acetaldehyde dehydrogenase / alcohol dehydrogenase: adhE (K0J45_09760); alcohol dehydrogenase: yiaY (K0J45_05845).

## Modules complete in this genome
  Tyrosine degradation, tyrosine => homogentisate (M00044)
